Folate biosynthesis in Nitrospira defluvii

Genome GCA_000196815.1 (Other_Bacteria); 6 of 9 orthologous groups present.

- FolE, GTP cyclohydrolase I (COG0302; EC 3.5.4.16): NIDE3555 (CBK43239.1, 211 aa)
  GTP + H2O = 7,8-dihydroneopterin 3'-triphosphate + formate + H(+)
- FolB, Dihydroneopterin aldolase (COG1539; EC 4.1.2.25): NIDE1532 (CBK41272.1, 309 aa)
  7,8-dihydroneopterin = 6-hydroxymethyl-7,8-dihydropterin + glycolaldehyde
- FolK, 7,8-dihydro-6-hydroxymethylpterin-pyrophosphokinase (COG0801; EC 2.7.6.3): NIDE0502 (CBK40277.1, 187 aa)
  6-hydroxymethyl-7,8-dihydropterin + ATP = (7,8-dihydropterin-6-yl)methyl diphosphate + AMP + H(+)
- FolP, Dihydropteroate synthase (COG0294; EC 2.5.1.15): NIDE2736 (CBK42442.1, 296 aa)
  (7,8-dihydropterin-6-yl)methyl diphosphate + 4-aminobenzoate = 7,8-dihydropteroate + diphosphate
- FolC, Folylpolyglutamate synthase/Dihydrofolate synthase (COG0285; EC 6.3.2.12;EC 6.3.2.17): NIDE1579 (CBK41314.1, 431 aa)
  7,8-dihydropteroate + L-glutamate + ATP = 7,8-dihydrofolate + ADP + phosphate + H(+); (6S)-5,6,7,8-tetrahydrofolyl-(gamma-L-Glu)(n) + L-glutamate + ATP = (6S)-5,6,7,8-tetrahydrofolyl-(gamma-L-Glu)(n+1) + ADP + phosphate + H(+)
- FolA, Dihydrofolate reductase (COG0262; EC 1.5.1.3): NIDE2810 (CBK42515.1, 184 aa)
  (6S)-5,6,7,8-tetrahydrofolate + NADP(+) = 7,8-dihydrofolate + NADPH + H(+)
Not found in this genome: FolE2 (COG1469), NIF3 (COG0327), PhoA (COG1785)
